# Cellular respiration > oxidative phosphorylation > NADH dehydrogenase complex > electron output (module Q) > NQO5 component

Organism: Cyanidioschyzon merolae
Source: MapMan bin assignment (Mercator4 X4, Ensembl Plants 39)

Genes assigned to this bin (1):
- CYME_CMQ200C (NADH dehydrogenase I iron-sulfur protein 30kDa subunit)

Identifier: 2.4.1.2.2
Parent bin: Cellular respiration > oxidative phosphorylation > NADH dehydrogenase complex > electron output (module Q)
